Molybdopterin biosynthesis in Paraburkholderia dioscoreae

Class: Cofactor biosynthesis. Proteins placed by automatic annotation (unreviewed entries).

Member: molybdopterin synthase (EC 2.8.1.12). Genes: moaE (PDMSB3_1915, A0A5Q4Z6G9)
  2 [molybdopterin-synthase sulfur-carrier protein]-C-terminal-Gly-aminoethanethioate + cyclic pyranopterin phosphate + H2O = molybdopterin + 2 [molybdopterin-synthase sulfur-carrier protein]-C-terminal Gly-Gly + 2 H(+) [RHEA:26333]
Member: molybdopterin adenylyltransferase (EC 2.7.7.75). Genes: mogA (PDMSB3_3269, A0A5Q4ZFB8)
  molybdopterin + ATP + H(+) = adenylyl-molybdopterin + diphosphate [RHEA:31331]
Member: molybdopterin molybdotransferase (EC 2.10.1.1). Genes: moeA (PDMSB3_3231, A0A5Q4Z7L4), PDMSB3_1913 (A0A5Q4ZCU1)
  adenylyl-molybdopterin + molybdate = Mo-molybdopterin + AMP + H(+) [RHEA:35047]
Member: GTP 3',8-cyclase (EC 4.1.99.22). Genes: moaA (PDMSB3_3229, A0A5Q4ZF86), moaA (PDMSB3_0041, A0A5Q4ZHM8)
  GTP + AH2 + S-adenosyl-L-methionine = (8S)-3',8-cyclo-7,8-dihydroguanosine 5'-triphosphate + 5'-deoxyadenosine + L-methionine + A + H(+) [RHEA:49576]
Member: cyclic pyranopterin monophosphate synthase (EC 4.6.1.17). Genes: moaC (PDMSB3_3693, A0A5Q4ZF48)
  (8S)-3',8-cyclo-7,8-dihydroguanosine 5'-triphosphate = cyclic pyranopterin phosphate + diphosphate [RHEA:49580]
